# Cell wall organisation > sporopollenin > biosynthesis

Organism: Oryza sativa ssp. japonica
Source: MapMan bin assignment (PLAZA 5.0)

Cell wall organisation > sporopollenin > biosynthesis > transcriptional regulator (MS1) (1):
LOC4347213

Cell wall organisation > sporopollenin > biosynthesis > transcriptional key regulator (MS188) (1):
- LOC9272494 (transcription factor MYB80-like)

Cell wall organisation > sporopollenin > biosynthesis > acyl-CoA synthetase (ACS5) (1):
- LOC9267647 (4-coumarate--CoA ligase-like 9)

Cell wall organisation > sporopollenin > biosynthesis > fatty acyl-CoA reductase (MS2) (1):
LOC4331746

Cell wall organisation > sporopollenin > biosynthesis > hydroxyalkyl alpha-pyrone synthase (2):
- LOC4343009 (type III polyketide synthase B)
- LOC4348937 (type III polyketide synthase A)

Cell wall organisation > sporopollenin > biosynthesis > tetraketide alpha-pyrone reductase (TKPR) (3):
LOC107275260, LOC4325988, LOC4346033

Cell wall organisation > sporopollenin > biosynthesis > medium-chain fatty acid hydroxylase (DEX2) (1):
LOC4344594

Cell wall organisation > sporopollenin > biosynthesis > long-chain fatty acid hydroxylase (1):
- LOC4331756 (cytochrome P450 704B1)

Identifier: 21.8.1
Parent bin: Cell wall organisation > sporopollenin
Child terms with annotated genes: Cell wall organisation > sporopollenin > biosynthesis > transcriptional regulator (MS1) (1); Cell wall organisation > sporopollenin > biosynthesis > transcriptional key regulator (MS188) (1); Cell wall organisation > sporopollenin > biosynthesis > acyl-CoA synthetase (ACS5) (1); Cell wall organisation > sporopollenin > biosynthesis > fatty acyl-CoA reductase (MS2) (1); Cell wall organisation > sporopollenin > biosynthesis > hydroxyalkyl alpha-pyrone synthase (2); Cell wall organisation > sporopollenin > biosynthesis > tetraketide alpha-pyrone reductase (TKPR) (3); Cell wall organisation > sporopollenin > biosynthesis > medium-chain fatty acid hydroxylase (DEX2) (1); Cell wall organisation > sporopollenin > biosynthesis > long-chain fatty acid hydroxylase (1)
